Organism: Amycolatopsis orientalis. Proteins placed by automatic annotation (unreviewed entries).

Member: glutamate--cysteine ligase (EC 6.3.2.2). Genes: egtA (SD37_19245, A0A193BZA6)
  L-cysteine + L-glutamate + ATP = gamma-L-glutamyl-L-cysteine + ADP + phosphate + H(+) [RHEA:13285]
Member: L-histidine N(alpha)-methyltransferase (EC 2.1.1.44). Genes: egtD (SD37_19260, A0A193BZI2)
  L-histidine + 3 S-adenosyl-L-methionine = hercynine + 3 S-adenosyl-L-homocysteine + 3 H(+) [RHEA:38471]
Member: gamma-glutamyl hercynylcysteine S-oxide synthase (EC 1.14.99.50). Genes: egtB (SD37_19250, A0A193BZC0)
  gamma-L-glutamyl-L-cysteine + hercynine + O2 = gamma-L-glutamyl-hercynylcysteine S-oxide + H2O [RHEA:42672]
Member: gamma-glutamyl hercynylcysteine S-oxide hydrolase (EC 3.5.1.118). Genes: egtC (SD37_19255, A0A193BZI1)
  gamma-L-glutamyl-hercynylcysteine S-oxide + H2O = S-(hercyn-2-yl)-L-cysteine S-oxide + L-glutamate [RHEA:42684]

Pathway: ergothioneine biosynthesis (amino-acid biosynthesis) in Amycolatopsis orientalis.
